Organism: Pelolinea submarina MO-CFX1, genome GCF_003966975.1 (Chloroflexota); 8 of 10 orthologous groups of one pathway present.

- AcoB, Pyruvate/2-oxoglutarate/acetoin dehydrogenase complex, dehydrogenase (E1) component, beta subunit (COG0022; EC 1.2.4.1): Pelsub_RS01230 (WP_116225261.1, 821 aa), Pelsub_RS07085 (WP_116224423.1, 328 aa), Pelsub_RS14515 (WP_116225761.1, 324 aa), Pelsub_RS15760 (WP_162301623.1, 341 aa), Pelsub_RS15935 (WP_116224864.1, 697 aa)
- AceF, Pyruvate/2-oxoglutarate dehydrogenase complex, dihydrolipoamide acyltransferase (E2) component (COG0508; EC 2.3.1.12): Pelsub_RS01240 (WP_116225263.1, 415 aa), Pelsub_RS04270 (WP_116224952.1, 267 aa), Pelsub_RS04765 (WP_116224865.1, 455 aa), Pelsub_RS04880 (WP_116224843.1, 397 aa), Pelsub_RS07090 (WP_116224422.1, 457 aa), Pelsub_RS08630 (WP_116224132.1, 273 aa), Pelsub_RS14520 (WP_116225762.1, 422 aa)
- PorA, Pyruvate:ferredoxin oxidoreductase or related 2-oxoacid:ferredoxin oxidoreductase, alpha subunit (COG0674; EC 1.2.7.1): Pelsub_RS00125 (WP_116225052.1, 372 aa), Pelsub_RS03535 (WP_116225904.1, 1190 aa), Pelsub_RS09375 (WP_116223994.1, 600 aa)
- PorB, Pyruvate:ferredoxin oxidoreductase or related 2-oxoacid:ferredoxin oxidoreductase, beta subunit (COG1013; EC 1.2.7.1): Pelsub_RS00130 (WP_198418373.1, 260 aa), Pelsub_RS03535 (WP_116225904.1, 1190 aa), Pelsub_RS09370 (WP_198418331.1, 346 aa)
- PorG, Pyruvate:ferredoxin oxidoreductase or related 2-oxoacid:ferredoxin oxidoreductase, gamma subunit (COG1014; EC 1.2.7.1): Pelsub_RS00135 (WP_116225053.1, 180 aa), Pelsub_RS03535 (WP_116225904.1, 1190 aa), Pelsub_RS09375 (WP_116223994.1, 600 aa), Pelsub_RS14915 (WP_116226082.1, 194 aa)
- AcoA, TPP-dependent pyruvate or acetoin dehydrogenase subunit alpha (COG1071; EC 1.2.4.1): Pelsub_RS01230 (WP_116225261.1, 821 aa), Pelsub_RS07080 (WP_116224424.1, 327 aa), Pelsub_RS14510 (WP_116225760.1, 324 aa), Pelsub_RS15755 (WP_198418396.1, 344 aa), Pelsub_RS15935 (WP_116224864.1, 697 aa)
- PorD, Pyruvate:ferredoxin oxidoreductase or related 2-oxoacid:ferredoxin oxidoreductase, delta subunit (COG1144; EC 1.2.7.1): Pelsub_RS00120 (WP_116225051.1, 77 aa)
- PflD, Pyruvate-formate lyase (COG1882; EC 2.3.1.54): Pelsub_RS01220 (WP_116225259.1, 763 aa), Pelsub_RS01290 (WP_198418377.1, 819 aa)
Not found in this genome: AceE (COG2609), PDC1 (COG3961)

Pathway or system: Pyruvate oxidation.
